Phytoene biosynthesis in Actinomycetospora corticicola

Class: Carotenoid biosynthesis. Proteins placed by automatic annotation (unreviewed entries).

Other members. Genes: BJ983_001955 (A0A7Y9DUP4)
